Proteasome - Ornithinimicrobium ciconiae
KEGG pathway orz03050
Organism: Ornithinimicrobium ciconiae (Prokaryotes > Bacteria > Actinomycetota > Ornithinimicrobium)
The steps and any description are KEGG's general ones. This genome's genes are matched to them by orthology.
Class: Genetic Information Processing > Folding, sorting and degradation

[Genes]
arc (FNH13_10935): proteasome ATPase [K13527]
prcA (FNH13_10865): proteasome subunit alpha [K03432; EC 3.4.25.1]
prcB (FNH13_10870): proteasome subunit beta [K03433; EC 3.4.25.1]
